Protein lipoylation via endogenous pathway in Hymenobacter roseosalivarius DSM 11622

Class: Protein modification. Proteins placed by automatic annotation (unreviewed entries).

Sub-pathway: protein N(6)-(lipoyl)lysine from octanoyl-[acyl-carrier-protein]
Step 1 of 2: lipoyl(octanoyl) transferase (EC 2.3.1.181). Genes: lipB (SAMN00120144_2844, A0A1W1UXY2)
  octanoyl-[ACP] + L-lysyl-[protein] = N(6)-octanoyl-L-lysyl-[protein] + holo-[ACP] + H(+) [RHEA:17665]
Step 2 of 2: lipoyl synthase (EC 2.8.1.8). Genes: lipA (SAMN00120144_2080, A0A1W1VNA2)
  [[Fe-S] cluster scaffold protein carrying a second [4Fe-4S](2+) cluster] + N(6)-octanoyl-L-lysyl-[protein] + 2 oxidized [2Fe-2S]-[ferredoxin] + 2 S-adenosyl-L-methionine + 4 H(+) = [[Fe-S] cluster scaffold protein] + N(6)-[(R)-dihydrolipoyl]-L-lysyl-[protein] + 4 Fe(3+) + 2 hydrogen sulfide + 2 5'-deoxyadenosine + 2 L-methionine + 2 reduced [2Fe-2S]-[ferredoxin] [RHEA:16585]
